# Jimgerdemannia flammicorona GMNB39 (Jimfl_GMNB39_1)

Carbohydrate-active enzymes of this genome, by CAZy family (JGI protein ids).
Taxonomy ID: 994334
Lineage: cellular organisms; Eukaryota; Opisthokonta; Fungi; Fungi incertae sedis; Mucoromycota; Mucoromycotina; Endogonomycetes; Endogonales; Endogonaceae; Jimgerdemannia
PMID: 30485448
Glycoside Hydrolases (GH) in 143 proteins; GlycosylTransferases (GT) in 99 proteins; Polysaccharide Lyases (PL) in 6 proteins; Carbohydrate Esterases (CE) in 29 proteins; Auxiliary Activitys (AA) in 19 proteins; Carbohydrate-Binding Modules (CBM) in 40 proteins

GH1
  145661
  145659
  145660
GH2
  142765
  142764
  148227
GH3
  140647
  146244
  138649
  146486
  143233
GH5
  139738
  139410
  139961
  138018
  147751
GH8
  136836
GH9
  146470
  150115
  136702
  136859
  139597
  143901
  146870
GH10
  145430
GH13
  140715
  139047
  143497
  146818
  140716
GH13+GH133
  147291
GH15
  150076
  138094
GH16
  149099
  147140
  138652
  145850
  147139
  141938
GH17
  137938
  147515
  137234
GH18
  140487
  146759
  148055
  142222
  147996
  148798
  140548
  146510
  149166
  138301
  139144
  142880
  138877
  140249
  149700
  149494
  138859
  145857
  143585
GH18+CBM19
  149495
GH18+CBM5+CBM5
  137919
GH18+CBM50
  146734
  148034
GH20
  143074
  136621
  142269
GH24
  140075
GH25
  139244
GH27
  147107
GH28
  144113
  141357
  147753
  144622
  150128
  136889
  149536
  142016
GH30
  138221
GH31
  146389
  146765
  140536
  136863
  138186
  148695
  147681
  145004
GH35
  137113
  142558
  148197
GH36
  136691
GH37
  141618
  142512
  137452
GH38
  144915
  142627
  139441
  142629
GH43
  142201
  142467
  146566
  148450
GH45
  149590
GH46
  144725
  148847
  144628
  146589
GH47
  139981
  137859
  147843
  148865
  147844
  138496
  141012
  137858
  146998
  137857
GH72+CBM43
  148590
GH81
  147833
  147898
GH85
  146200
GH88
  137827
GH92
  141757
GH95
  147501
GH125
  137020
  146937
GH151
  139996
  139995
GH152
  147942
  145339
  146068
GHnc
  149975
  143480
  138629
  143481
  142115
GHnc+CBM18
  138755
GT1
  136949
  145300
  140965
  145148
  149703
  136597
  147869
  149062
GT2
  145414
  136935
  150016
  146469
  136604
  145317
  144026
  141411
  138655
  144530
  136539
  150017
  149454
  147922
  139754
  144665
  138515
GT3
  146798
GT4
  144732
  143999
  137766
  145257
  144731
  137767
  146179
GT8
  138091
  148156
GT8+GT64
  144734
GT10
  138984
  143512
  143511
  137550
GT15
  145752
  142153
  148013
  137023
  149446
  142152
  142154
  144391
GT20
  143560
  144096
  143262
  143263
  141374
GT21
  137376
GT22
  147872
  145614
GT24
  146840
GT31+GT32
  144680
GT33
  141051
  137947
GT34
  146622
GT39
  139551
  136814
  139550
GT41
  147195
GT47
  136683
GT48
  141734
  141736
  138932
GT49
  143671
  145335
GT50
  139226
GT57
  137205
  142671
  137204
GT58
  147218
  147219
GT59
  138969
GT62
  146487
  143134
  136558
GT66
  136917
  142156
  136916
GT69
  148664
GT76
  138102
GT77
  145153
  139662
  137429
  149202
  139038
GT139
  141432
  147727
GTnc
  147049
  137580
  149163
  150050
PL1
  144009
PL14
  138110
  145701
  142559
PL38
  141931
  146483
CE2
  142825
CE4
  149788
  141149
  144438
  144789
  136799
  136898
  141148
  137467
  141883
  140250
  138224
  136801
  136798
  138111
CE8
  139664
  139663
  140646
  139574
  146978
CE9
  141875
CEnc
  143651
  139429
  147060
  138966
  137161
AA1
  143615
  145387
  145391
  143614
  146431
AA3
  141027
AA5
  148079
  140529
  141657
  149735
AA6
  138021
  149945
  138022
  148122
  142878
  137364
  143746
AA11
  149687
  146809
CBM13
  136544
  143865
  145226
  148383
  144529
  148808
  141827
  148165
  138422
  145225
  148382
  142850
  138827
  140008
CBM13+GH5
  141934
CBM18+CBM18+CBM18+CE4
  138206
CBM18+GH16
  137344
CBM21
  142887
CBM21+GH13
  147394
CBM48
  138373
  142953
  141026
  143740
CBM48+GH13
  146464
CBM50
  144480
  145643
  149810
  148033
  148244
CBM50+CBM50
  144913
  144835
CBM50+CBM50+CBM50+CE4
  142670
  138171
CBM63
  145487